# Pyruvate metabolism - Austwickia sp. Fred_18-Q3-R57-64_BATAC.85v2
KEGG pathway aus00620
Organism: Austwickia sp. Fred_18-Q3-R57-64_BATAC.85v2 (Prokaryotes > Bacteria > Actinomycetota > Austwickia)
Projected from a reference pathway through KEGG orthologs, so not all of it need apply to this organism.
Class: Metabolism > Carbohydrate metabolism

## Pyruvate oxidation, pyruvate => acetyl-CoA (module M00307, complete in this genome)
1. Pyruvate + Thiamin diphosphate => 2-(alpha-Hydroxyethyl)thiamine diphosphate. Pyruvate + Thiamin diphosphate <=> 2-(alpha-Hydroxyethyl)thiamine diphosphate + CO2 (R00014, EC 1.2.4.1). Catalysed by pyruvate dehydrogenase E1 component: aceE (IPK37_16750).
2. 2-(alpha-Hydroxyethyl)thiamine diphosphate + Enzyme N6-(lipoyl)lysine <=> [Dihydrolipoyllysine-residue acetyltransferase] S-acetyldihydrolipoyllysine + Thiamin diphosphate (R03270, EC 1.2.4.1). Catalysed by pyruvate dehydrogenase E1 component: aceE.
3. [Dihydrolipoyllysine-residue acetyltransferase] S-acetyldihydrolipoyllysine <=> Acetyl-CoA + Enzyme N6-(dihydrolipoyl)lysine. Acetyl-CoA + Enzyme N6-(dihydrolipoyl)lysine <=> CoA + [Dihydrolipoyllysine-residue acetyltransferase] S-acetyldihydrolipoyllysine (R02569, EC 2.3.1.12). Catalysed by pyruvate dehydrogenase E2 component (dihydrolipoyllysine-residue acetyltransferase): sucB (IPK37_18390).
Alternative to steps 1-3: Pyruvate => Acetyl-CoA. Pyruvate + CoA + NAD+ <=> Acetyl-CoA + CO2 + NADH + H+ (R00209, EC 1.2.1.104). Catalysed by pyruvate dehydrogenase E1 component: aceE; dihydrolipoyl dehydrogenase: lpdA (IPK37_14050), lpdA (IPK37_18385); pyruvate dehydrogenase E2 component (dihydrolipoyllysine-residue acetyltransferase): sucB. Alternatively: 2 Reduced ferredoxin + Acetyl-CoA + CO2 + 2 H+ <=> 2 Oxidized ferredoxin + Pyruvate + CoA (R01196, EC 1.2.7.1, 1.2.7.11). Catalysed by 2-oxoglutarate/2-oxoacid ferredoxin oxidoreductase subunit alpha: IPK37_13015, IPK37_15825; 2-oxoglutarate/2-oxoacid ferredoxin oxidoreductase subunit beta: IPK37_13010, IPK37_15820; pyruvate-ferredoxin/flavodoxin oxidoreductase: nifJ (IPK37_15625), nifJ (IPK37_16905). Alternatively: Pyruvate + CoA + Oxidized flavodoxin <=> Acetyl-CoA + CO2 + Reduced flavodoxin (R10866, EC 1.2.8.1). Catalysed by pyruvate-ferredoxin/flavodoxin oxidoreductase: nifJ.
4. Enzyme N6-(dihydrolipoyl)lysine <=> Enzyme N6-(lipoyl)lysine. Enzyme N6-(dihydrolipoyl)lysine + NAD+ <=> Enzyme N6-(lipoyl)lysine + NADH + H+ (R07618, EC 1.8.1.4). Catalysed by dihydrolipoyl dehydrogenase: lpdA.

## CAM (Crassulacean acid metabolism), dark (module M00168, complete in this genome)
1. Phosphoenolpyruvate + CO2 => Oxaloacetate. Orthophosphate + Oxaloacetate <=> H2O + Phosphoenolpyruvate + CO2 (R00345, EC 4.1.1.31). Catalysed by phosphoenolpyruvate carboxylase: IPK37_14045.
2. Oxaloacetate <=> (S)-Malate. (S)-Malate + NAD+ <=> Oxaloacetate + NADH + H+ (R00342, EC 1.1.1.37). Catalysed by malate dehydrogenase: IPK37_02370.

## Further reactions
Pyruvate <=> Phosphoenolpyruvate. ATP + Pyruvate + Orthophosphate <=> AMP + Phosphoenolpyruvate + Diphosphate (R00206, EC 2.7.9.1). Catalysed by pyruvate, orthophosphate dikinase: IPK37_08960.
Acetyl-CoA <=> Acetyl phosphate. Acetyl-CoA + Orthophosphate <=> CoA + Acetyl phosphate (R00230, EC 2.3.1.8). Catalysed by phosphate acetyltransferase: IPK37_10930; phosphate acetyltransferase: IPK37_02760.
Pyruvate <=> Phosphoenolpyruvate. ATP + Pyruvate + H2O <=> AMP + Phosphoenolpyruvate + Orthophosphate (R00199, EC 2.7.9.2). Catalysed by pyruvate, water dikinase: IPK37_11715.
Phosphoenolpyruvate => Pyruvate. ATP + Pyruvate <=> ADP + Phosphoenolpyruvate (R00200, EC 2.7.1.40). Catalysed by pyruvate kinase: pyk (IPK37_18275).
Acetyl phosphate => Acetate. Acetyl phosphate + H2O <=> Acetate + Orthophosphate (R00317, EC 3.6.1.7). Catalysed by acylphosphatase: IPK37_01045.
Acetate <=> Acetyl adenylate. ATP + Acetate <=> Diphosphate + Acetyl adenylate (R00316, EC 6.2.1.1). Catalysed by acetyl-CoA synthetase: acs (IPK37_03465), IPK37_13055.
Acetyl adenylate <=> Acetyl-CoA. Acetyl adenylate + CoA <=> AMP + Acetyl-CoA (R00236, EC 6.2.1.1). Catalysed by acetyl-CoA synthetase: acs, IPK37_13055.
Acetyl-CoA => Acetoacetyl-CoA. 2 Acetyl-CoA <=> CoA + Acetoacetyl-CoA (R00238, EC 2.3.1.9). Catalysed by acetyl-CoA C-acetyltransferase: IPK37_01615, IPK37_05150, IPK37_08455, IPK37_09670.
Acetyl-CoA => (S)-Malate. (S)-Malate + CoA <=> Acetyl-CoA + H2O + Glyoxylate (R00472, EC 2.3.3.9). Catalysed by malate synthase: IPK37_07855.
(S)-Malate <=> Pyruvate. (S)-Malate + NAD+ <=> Pyruvate + CO2 + NADH + H+ (R00214, EC 1.1.1.38). Catalysed by malate dehydrogenase (oxaloacetate-decarboxylating): IPK37_09875, IPK37_13120.
Pyruvate => Acetate. Pyruvate + Ubiquinone + H2O <=> Acetate + Ubiquinol + CO2 (R03145, EC 1.2.5.1). Catalysed by pyruvate dehydrogenase (quinone): IPK37_10100.
Acetate <=> Acetyl-CoA. Succinyl-CoA + Acetate <=> Acetyl-CoA + Succinate (R10343, EC 2.8.3.18). Catalysed by succinyl-CoA:acetate CoA-transferase: IPK37_18070.
Acetyl-CoA => Malonyl-CoA. ATP + Acetyl-CoA + HCO3- <=> ADP + Orthophosphate + Malonyl-CoA (R00742, EC 6.4.1.2). Catalysed by acetyl-CoA/propionyl-CoA/long-chain acyl-CoA carboxylase, biotin carboxylase, biotin carboxyl carrier protein: IPK37_02175.
Acetyl-CoA <=> Acetate. Acetyl-CoA + Propanoate <=> Acetate + Propanoyl-CoA (R00928, EC 2.8.3.1). Catalysed by propionate CoA-transferase: IPK37_05065, IPK37_09495.
Acetyl-CoA => alpha-Isopropylmalate. alpha-Isopropylmalate + CoA <=> Acetyl-CoA + 3-Methyl-2-oxobutanoic acid + H2O (R01213, EC 2.3.3.13). Catalysed by 2-isopropylmalate synthase: leuA (IPK37_16380), IPK37_17435.
(R)-Lactate => Pyruvate. (R)-Lactate + Acceptor <=> Pyruvate + Reduced acceptor (R00297, EC 1.1.99.6). Catalysed by D-lactate dehydrogenase: IPK37_00740.
Phosphoenolpyruvate => Pyruvate. Nucleoside triphosphate + Pyruvate <=> NDP + Phosphoenolpyruvate (R02320, EC 2.7.1.40). Catalysed by pyruvate kinase: pyk.
Oxaloacetate <=> Phosphoenolpyruvate. GTP + Oxaloacetate <=> GDP + Phosphoenolpyruvate + CO2 (R00431, EC 4.1.1.32). Catalysed by phosphoenolpyruvate carboxykinase (GTP): IPK37_04370.
Oxaloacetate <=> Phosphoenolpyruvate. ITP + Oxaloacetate <=> IDP + Phosphoenolpyruvate + CO2 (R00726, EC 4.1.1.32). Catalysed by phosphoenolpyruvate carboxykinase (GTP): IPK37_04370.
(S)-Malate <=> Fumarate. (S)-Malate <=> Fumarate + H2O (R01082, EC 4.2.1.2). Catalysed by fumarate hydratase, class I: IPK37_13485.
(S)-Lactate <=> Pyruvate. (S)-Lactate + NAD+ <=> Pyruvate + NADH + H+ (R00703, EC 1.1.1.27). Catalysed by L-lactate dehydrogenase: IPK37_05255.
Ethanol <=> Acetaldehyde. Ethanol + NADP+ <=> Acetaldehyde + NADPH + H+ (R00746, EC 1.1.1.2). Catalysed by alcohol dehydrogenase (NADP+): IPK37_05060.
Acetaldehyde <=> Acetyl-CoA. Acetaldehyde + CoA + NAD+ <=> Acetyl-CoA + NADH + H+ (R00228, EC 1.2.1.10). Catalysed by acetaldehyde dehydrogenase: IPK37_11680.
Acetaldehyde <=> Acetate. Acetaldehyde + NADP+ + H2O <=> Acetate + NADPH + H+ (R00711, EC 1.2.1.-). Catalysed by aldehyde dehydrogenase: IPK37_12685, IPK37_19425.
Ethanol <=> Acetaldehyde. Ethanol + NAD+ <=> Acetaldehyde + NADH + H+ (R00754, EC 1.1.1.1). Catalysed by alcohol dehydrogenase: IPK37_17830; alcohol dehydrogenase, propanol-preferring: IPK37_17830, adhP (IPK37_19430).
(R)-S-Lactoylglutathione => (R)-Lactate. (R)-S-Lactoylglutathione + H2O <=> Glutathione + (R)-Lactate (R01736, EC 3.1.2.6). Catalysed by hydroxyacylglutathione hydrolase: IPK37_17065.

## Compounds on the reference map, across all species
Pyruvate; Acetyl-CoA; Acetate; Oxaloacetate; Succinate; Formate; Thiamin diphosphate; Phosphoenolpyruvate; Malonyl-CoA; Acetaldehyde; Fumarate; (S)-Malate; (S)-Lactate; Acetyl phosphate; (R)-Lactate; Acetoacetyl-CoA; (S)-Lactaldehyde; Ethanol; Methylglyoxal; (R)-Lactaldehyde; (R)-2-Hydroxybutane-1,2,4-tricarboxylate; (R)-2-Ethylmalate; alpha-Isopropylmalate; Acetylenedicarboxylate; (R)-S-Lactoylglutathione; 2-Hydroxyethylenedicarboxylate; 2-(alpha-Hydroxyethyl)thiamine diphosphate; Acetyl adenylate; 2-Propylmalate; Enzyme N6-(lipoyl)lysine; Enzyme N6-(dihydrolipoyl)lysine; [Dihydrolipoyllysine-residue acetyltransferase] S-acetyldihydrolipoyllysine

## Modules complete in this genome
CAM (Crassulacean acid metabolism), dark (M00168)
Pyruvate oxidation, pyruvate => acetyl-CoA (M00307)

## Related pathways
Glycolysis / Gluconeogenesis; Citrate cycle (TCA cycle); Fatty acid biosynthesis; Alanine, aspartate and glutamate metabolism; Glycine, serine and threonine metabolism; Valine, leucine and isoleucine biosynthesis; Lysine biosynthesis; Glyoxylate and dicarboxylate metabolism; Propanoate metabolism; Butanoate metabolism; Nicotinate and nicotinamide metabolism; Biosynthesis of enediyne antibiotics
